Gluconeogenesis in Muribaculum gordoncarteri

Class: Carbohydrate biosynthesis. Proteins placed by automatic annotation (unreviewed entries).

Member: fructose-bisphosphatase (EC 3.1.3.11). Genes: fbp (E7746_08195, A0A4P7VQ18)
  beta-D-fructose 1,6-bisphosphate + H2O = beta-D-fructose 6-phosphate + phosphate [RHEA:11064]
Member: glucose-6-phosphate isomerase (EC 5.3.1.9). Genes: pgi (E7746_11845, A0A4P7VQH0)
  alpha-D-glucose 6-phosphate = beta-D-fructose 6-phosphate [RHEA:11816]
Member: triose-phosphate isomerase (EC 5.3.1.1). Genes: tpiA (E7746_05090, A0A4P7VPS8)
  D-glyceraldehyde 3-phosphate = dihydroxyacetone phosphate [RHEA:18585]
Member: phosphoenolpyruvate carboxykinase (ATP) (EC 4.1.1.49). Genes: pckA (E7746_00120, A0A4P7VRN3)
  oxaloacetate + ATP = phosphoenolpyruvate + ADP + CO2 [RHEA:18617]
